A KEGG organism pathway
Organism: Streptomyces griseoviridis (Prokaryotes > Bacteria > Actinomycetota > Streptomyces)
Projected from a reference pathway through KEGG orthologs, so not all of it need apply to this organism.

Reaction sequence 1 (genes listed for only part of it):
1) Sulfur-carrier protein => Adenylyl-[sulfur-carrier protein]. Reaction R07459. No gene is listed for this step.
2) Adenylyl-[sulfur-carrier protein] => Thiocarboxy-[sulfur-carrier protein]. Reaction R07461. No gene is listed for this step.
3) New starting compound: Glycine => Iminoglycine. Glycine + Oxygen <=> Iminoglycine + Hydrogen peroxide (R07463, EC 1.4.3.19). Catalysed by glycine oxidase: thiO (ELQ87_28770).
4) 1-Deoxy-D-xylulose 5-phosphate + Iminoglycine + Thiocarboxy-[sulfur-carrier protein] => 2-[(2R,5Z)-2-Carboxy-4-methylthiazol-5(2H)-ylidene]ethyl phosphate. 1-Deoxy-D-xylulose 5-phosphate + Iminoglycine + Thiocarboxy-[sulfur-carrier protein] <=> 2-[(2R,5Z)-2-Carboxy-4-methylthiazol-5(2H)-ylidene]ethyl phosphate + Sulfur-carrier protein + 2 H2O (R10247, EC 2.8.1.10). Catalysed by thiazole synthase: ELQ87_28760.
5) 2-[(2R,5Z)-2-Carboxy-4-methylthiazol-5(2H)-ylidene]ethyl phosphate => 2-(2-Carboxy-4-methylthiazol-5-yl)ethyl phosphate. Reaction R09977. No gene is listed for this step.
6) New starting compound: Aminoimidazole ribotide => 4-Amino-2-methyl-5-(phosphooxymethyl)pyrimidine. Aminoimidazole ribotide + S-Adenosyl-L-methionine <=> 4-Amino-2-methyl-5-(phosphooxymethyl)pyrimidine + 5'-Deoxyadenosine + L-Methionine + Formate + CO (R03472, EC 4.1.99.17). Catalysed by phosphomethylpyrimidine synthase: thiC (ELQ87_19540).
7) 4-Amino-2-methyl-5-(phosphooxymethyl)pyrimidine => 4-Amino-5-hydroxymethyl-2-methylpyrimidine diphosphate. ATP + 4-Amino-2-methyl-5-(phosphooxymethyl)pyrimidine <=> ADP + 4-Amino-5-hydroxymethyl-2-methylpyrimidine diphosphate (R04509, EC 2.7.4.7). Catalysed by hydroxymethylpyrimidine/phosphomethylpyrimidine kinase: thiD (ELQ87_11760).
8) 4-Amino-5-hydroxymethyl-2-methylpyrimidine diphosphate + 2-(2-Carboxy-4-methylthiazol-5-yl)ethyl phosphate => Thiamin monophosphate. 4-Amino-5-hydroxymethyl-2-methylpyrimidine diphosphate + 2-(2-Carboxy-4-methylthiazol-5-yl)ethyl phosphate <=> Thiamin monophosphate + Diphosphate + CO2 (R10712, EC 2.5.1.3). Catalysed by thiamine-phosphate pyrophosphorylase: ELQ87_28785.
9) Thiamin monophosphate => Thiamin diphosphate. ATP + Thiamin monophosphate <=> ADP + Thiamin diphosphate (R00617, EC 2.7.4.16). Catalysed by thiamine-monophosphate kinase: ELQ87_11765.

Reaction sequence 2 (genes listed for only part of it):
1) 5-(2-Hydroxyethyl)-4-methylthiazole => 4-Methyl-5-(2-phosphooxyethyl)thiazole. Reaction R04448. No gene is listed for this step.
2) New starting compound: 4-Amino-5-hydroxymethyl-2-methylpyrimidine => 4-Amino-2-methyl-5-(phosphooxymethyl)pyrimidine. ATP + 4-Amino-5-hydroxymethyl-2-methylpyrimidine <=> ADP + 4-Amino-2-methyl-5-(phosphooxymethyl)pyrimidine (R03471, EC 2.7.1.49). Catalysed by hydroxymethylpyrimidine/phosphomethylpyrimidine kinase: thiD.
3) 4-Amino-2-methyl-5-(phosphooxymethyl)pyrimidine => 4-Amino-5-hydroxymethyl-2-methylpyrimidine diphosphate. Reaction R04509 (thiD), as in step 7 of reaction sequence 1.
4) 4-Amino-5-hydroxymethyl-2-methylpyrimidine diphosphate + 4-Methyl-5-(2-phosphooxyethyl)thiazole => Thiamin monophosphate. 4-Amino-5-hydroxymethyl-2-methylpyrimidine diphosphate + 4-Methyl-5-(2-phosphooxyethyl)thiazole <=> Diphosphate + Thiamin monophosphate (R03223, EC 2.5.1.3). Catalysed by thiamine-phosphate pyrophosphorylase: ELQ87_28785.

Further reactions:
- Thiamin monophosphate => Thiamine. Thiamin monophosphate + H2O <=> Thiamine + Orthophosphate (R02135, EC 3.1.3.100). Catalysed by ribosome biogenesis GTPase / thiamine phosphate phosphatase: rsgA (ELQ87_08395), rsgA (ELQ87_13330).
- Thiamin diphosphate => Thiamin monophosphate. Thiamin diphosphate + H2O <=> Thiamin monophosphate + Orthophosphate (R00615, EC 3.6.1.-). Catalysed by ribosome biogenesis GTPase / thiamine phosphate phosphatase: rsgA.
- Thiamin diphosphate => Thiamin triphosphate. Thiamin diphosphate + ADP <=> Thiamin triphosphate + AMP (R11319, EC 2.7.4.3). Catalysed by adenylate kinase: ELQ87_15845.
- D-Glyceraldehyde 3-phosphate + Pyruvate => 1-Deoxy-D-xylulose 5-phosphate. Pyruvate + D-Glyceraldehyde 3-phosphate <=> 1-Deoxy-D-xylulose 5-phosphate + CO2 (R05636, EC 2.2.1.7). Catalysed by 1-deoxy-D-xylulose-5-phosphate synthase: dxs (ELQ87_05305), dxs (ELQ87_09135).
- [Enzyme]-cysteine + L-Cysteine => [Enzyme]-S-sulfanylcysteine. [Enzyme]-cysteine + L-Cysteine <=> [Enzyme]-S-sulfanylcysteine + L-Alanine (R07460, EC 2.8.1.7). Catalysed by cysteine desulfurase: ELQ87_09655, ELQ87_12120, ELQ87_28550.

Name of this pathway: Thiamine metabolism - Streptomyces griseoviridis
KEGG pathway sgd00730
Class: Metabolism > Metabolism of cofactors and vitamins
